Pathway: Other glycan degradation - Chamaesiphon minutus
KEGG pathway cmp00511
Organism: Chamaesiphon minutus (Prokaryotes > Bacteria > Cyanobacteriota > Chamaesiphon)
Derived from the reference map by orthology, which does not show that the pathway is active here.
Class: Metabolism > Glycan biosynthesis and metabolism

## Genes
Cha6605_2812: alpha-mannosidase [K01191; EC 3.2.1.24]
Cha6605_0891: beta-galactosidase/beta-glucuronidase [K01192; EC 3.2.1.25]
Cha6605_5854: putative bile acid beta-glucosidase [K17108; EC 3.2.1.45]
